A KEGG organism pathway
Organism: Bifidobacterium catenulatum subsp. kashiwanohense JCM 15439 = DSM 21854 (Prokaryotes > Bacteria > Actinomycetota > Bifidobacterium)
Genes are placed on KEGG's reference pathway by orthology. The organism may not use every step.

Reaction sequence 1
Step 1: 5-Phospho-alpha-D-ribose 1-diphosphate + L-Glutamine => 5-Phosphoribosylamine. 5-Phosphoribosylamine + Diphosphate + L-Glutamate <=> L-Glutamine + 5-Phospho-alpha-D-ribose 1-diphosphate + H2O (R01072, EC 2.4.2.14). Catalysed by amidophosphoribosyltransferase: BBKW_0578.
Step 2: 5-Phosphoribosylamine => 5'-Phosphoribosylglycinamide. ATP + 5-Phosphoribosylamine + Glycine <=> ADP + Orthophosphate + 5'-Phosphoribosylglycinamide (R04144, EC 6.3.4.13). Catalysed by phosphoribosylamine---glycine ligase: BBKW_0576.
Step 3: 5'-Phosphoribosylglycinamide => 5'-Phosphoribosyl-N-formylglycinamide. Formate + ATP + 5'-Phosphoribosylglycinamide <=> ADP + Orthophosphate + 5'-Phosphoribosyl-N-formylglycinamide (R06974, EC 6.3.1.21). Catalysed by phosphoribosylglycinamide formyltransferase 2: BBKW_0590.
Step 4: 5'-Phosphoribosyl-N-formylglycinamide => 2-(Formamido)-N1-(5'-phosphoribosyl)acetamidine. ATP + 5'-Phosphoribosyl-N-formylglycinamide + L-Glutamine + H2O <=> ADP + Orthophosphate + 2-(Formamido)-N1-(5'-phosphoribosyl)acetamidine + L-Glutamate (R04463, EC 6.3.5.3). Catalysed by phosphoribosylformylglycinamidine synthase: BBKW_0588.
Step 5: 2-(Formamido)-N1-(5'-phosphoribosyl)acetamidine => Aminoimidazole ribotide. ATP + 2-(Formamido)-N1-(5'-phosphoribosyl)acetamidine <=> ADP + Orthophosphate + Aminoimidazole ribotide (R04208, EC 6.3.3.1). Catalysed by phosphoribosylformylglycinamidine cyclo-ligase: BBKW_0577.
Step 6: Aminoimidazole ribotide => 5-Carboxyamino-1-(5-phospho-D-ribosyl)imidazole. ATP + Aminoimidazole ribotide + HCO3- <=> ADP + Orthophosphate + 5-Carboxyamino-1-(5-phospho-D-ribosyl)imidazole (R07404, EC 6.3.4.18). Catalysed by 5-(carboxyamino)imidazole ribonucleotide synthase: BBKW_0545.
Step 7: 5-Carboxyamino-1-(5-phospho-D-ribosyl)imidazole <=> 1-(5-Phospho-D-ribosyl)-5-amino-4-imidazolecarboxylate (R07405, EC 5.4.99.18). Catalysed by 5-(carboxyamino)imidazole ribonucleotide mutase: BBKW_0544.
Step 8: 1-(5-Phospho-D-ribosyl)-5-amino-4-imidazolecarboxylate <=> 1-(5'-Phosphoribosyl)-5-amino-4-(N-succinocarboxamide)-imidazole. ATP + 1-(5-Phospho-D-ribosyl)-5-amino-4-imidazolecarboxylate + L-Aspartate <=> ADP + Orthophosphate + 1-(5'-Phosphoribosyl)-5-amino-4-(N-succinocarboxamide)-imidazole (R04591, EC 6.3.2.6). Catalysed by phosphoribosylaminoimidazole-succinocarboxamide synthase: BBKW_0589.
Step 9: 1-(5'-Phosphoribosyl)-5-amino-4-(N-succinocarboxamide)-imidazole <=> 1-(5'-Phosphoribosyl)-5-amino-4-imidazolecarboxamide. 1-(5'-Phosphoribosyl)-5-amino-4-(N-succinocarboxamide)-imidazole <=> Fumarate + 1-(5'-Phosphoribosyl)-5-amino-4-imidazolecarboxamide (R04559, EC 4.3.2.2). Catalysed by adenylosuccinate lyase: BBKW_0620.
Step 10: 1-(5'-Phosphoribosyl)-5-amino-4-imidazolecarboxamide => 1-(5'-Phosphoribosyl)-5-formamido-4-imidazolecarboxamide. 10-Formyltetrahydrofolate + 1-(5'-Phosphoribosyl)-5-amino-4-imidazolecarboxamide <=> Tetrahydrofolate + 1-(5'-Phosphoribosyl)-5-formamido-4-imidazolecarboxamide (R04560, EC 2.1.2.3). Catalysed by phosphoribosylaminoimidazolecarboxamide formyltransferase / IMP cyclohydrolase: BBKW_1092.
Step 11: 1-(5'-Phosphoribosyl)-5-formamido-4-imidazolecarboxamide <=> IMP. IMP + H2O <=> 1-(5'-Phosphoribosyl)-5-formamido-4-imidazolecarboxamide (R01127, EC 3.5.4.10). Catalysed by phosphoribosylaminoimidazolecarboxamide formyltransferase / IMP cyclohydrolase: BBKW_1092.

Reaction sequence 2 (genes listed for only part of it)
Step 1: IMP => Xanthosine 5'-phosphate. IMP + NAD+ + H2O <=> Xanthosine 5'-phosphate + NADH + H+ (R01130, EC 1.1.1.205). Catalysed by IMP dehydrogenase: BBKW_0480, BBKW_0913.
Step 2: Xanthosine 5'-phosphate => GMP. ATP + Xanthosine 5'-phosphate + Ammonia <=> AMP + Diphosphate + GMP (R01230, EC 6.3.5.2). Catalysed by GMP synthase (glutamine-hydrolysing): BBKW_0805, BBKW_0229. Alternatively: ATP + Xanthosine 5'-phosphate + L-Glutamine + H2O <=> AMP + Diphosphate + GMP + L-Glutamate (R01231, EC 6.3.5.2). Catalysed by GMP synthase (glutamine-hydrolysing): BBKW_0805, BBKW_0229.
Step 3: GMP <=> GDP. ATP + GMP <=> ADP + GDP (R00332, EC 2.7.4.8). Catalysed by guanylate kinase: BBKW_0603.
Step 4: GDP <=> GTP. Reaction R00330. No gene is listed for this step.

Reaction sequence 3 (genes listed for only part of it)
Step 1: AMP => IMP. Reaction R00181. No gene is listed for this step.
Step 2: IMP => Inosine. IMP + H2O <=> Inosine + Orthophosphate (R01126, EC 3.1.3.5). Catalysed by 5'-nucleotidase: BBKW_1935.
Step 3: From the substrate of step 1: AMP => Adenosine. AMP + H2O <=> Adenosine + Orthophosphate (R00183, EC 3.1.3.5). Catalysed by 5'-nucleotidase: BBKW_1935.
Step 4: Adenosine => Inosine. Adenosine + H2O <=> Inosine + Ammonia (R01560, EC 3.5.4.4). Catalysed by purine-nucleoside/S-methyl-5'-thioadenosine phosphorylase / adenosine deaminase: BBKW_0285.
Step 5: Inosine <=> Hypoxanthine. Inosine + Orthophosphate <=> Hypoxanthine + alpha-D-Ribose 1-phosphate (R01863, EC 2.4.2.1). Catalysed by purine-nucleoside phosphorylase: BBKW_0568; purine-nucleoside/S-methyl-5'-thioadenosine phosphorylase / adenosine deaminase: BBKW_0285.
Step 6: Hypoxanthine => Xanthine. Reaction R01768 or R01769. No gene is listed for this step.
Step 7: Xanthine => Urate. Reaction R02103 or R02107. No gene is listed for this step.

Reaction sequence 4 (genes listed for only part of it)
Step 1: IMP => N6-(1,2-Dicarboxyethyl)-AMP. GTP + IMP + L-Aspartate <=> GDP + Orthophosphate + N6-(1,2-Dicarboxyethyl)-AMP (R01135, EC 6.3.4.4). Catalysed by adenylosuccinate synthase: BBKW_0068.
Step 2: N6-(1,2-Dicarboxyethyl)-AMP => AMP. N6-(1,2-Dicarboxyethyl)-AMP <=> Fumarate + AMP (R01083, EC 4.3.2.2). Catalysed by adenylosuccinate lyase: BBKW_0620.
Step 3: AMP <=> ADP. ATP + AMP <=> 2 ADP (R00127, EC 2.7.4.3). Catalysed by adenylate kinase: BBKW_0371.
Step 4: ADP <=> ATP. Reaction R00331. No gene is listed for this step.

Reaction sequence 5 (genes listed for only part of it)
Step 1: GMP => Guanosine. GMP + H2O <=> Guanosine + Orthophosphate (R01227, EC 3.1.3.5). Catalysed by 5'-nucleotidase: BBKW_1935.
Step 2: Guanosine <=> Guanine. Guanosine + Orthophosphate <=> Guanine + alpha-D-Ribose 1-phosphate (R02147, EC 2.4.2.1). Catalysed by purine-nucleoside phosphorylase: BBKW_0568; purine-nucleoside/S-methyl-5'-thioadenosine phosphorylase / adenosine deaminase: BBKW_0285.
Step 3: Guanine => Xanthine. Reaction R01676. No gene is listed for this step.
Step 4: Xanthine => Urate. Reaction R02103 or R02107. No gene is listed for this step.

Further reactions
D-Ribose 5-phosphate => 5-Phospho-alpha-D-ribose 1-diphosphate. ATP + D-Ribose 5-phosphate <=> AMP + 5-Phospho-alpha-D-ribose 1-diphosphate (R01049, EC 2.7.6.1). Catalysed by ribose-phosphate pyrophosphokinase: BBKW_1126, BBKW_1731.
1-(5'-Phosphoribosyl)-5-amino-4-imidazolecarboxamide <=> 5-Amino-4-imidazolecarboxyamide. 1-(5'-Phosphoribosyl)-5-amino-4-imidazolecarboxamide + Diphosphate <=> 5-Amino-4-imidazolecarboxyamide + 5-Phospho-alpha-D-ribose 1-diphosphate (R04378, EC 2.4.2.7). Catalysed by adenine phosphoribosyltransferase: BBKW_1096.
Hypoxanthine => IMP. IMP + Diphosphate <=> Hypoxanthine + 5-Phospho-alpha-D-ribose 1-diphosphate (R01132, EC 2.4.2.8). Catalysed by hypoxanthine phosphoribosyltransferase: BBKW_0441.
Adenine <=> Deoxyadenosine. Deoxyadenosine + Orthophosphate <=> Adenine + 2-Deoxy-D-ribose 1-phosphate (R02557, EC 2.4.2.1). Catalysed by purine-nucleoside phosphorylase: BBKW_0568.
dAMP <=> dADP. ATP + dAMP <=> ADP + dADP (R01547, EC 2.7.4.3). Catalysed by adenylate kinase: BBKW_0371.
dAMP <=> Deoxyadenosine. dAMP + H2O <=> Deoxyadenosine + Orthophosphate (R02088, EC 3.1.3.5). Catalysed by 5'-nucleotidase: BBKW_1935.
Deoxyinosine <=> Hypoxanthine. Deoxyinosine + Orthophosphate <=> Hypoxanthine + 2-Deoxy-D-ribose 1-phosphate (R02748, EC 2.4.2.1). Catalysed by purine-nucleoside phosphorylase: BBKW_0568.
AMP <=> Adenine. AMP + Diphosphate <=> Adenine + 5-Phospho-alpha-D-ribose 1-diphosphate (R00190, EC 2.4.2.7). Catalysed by adenine phosphoribosyltransferase: BBKW_1096.
Adenosine <=> Adenine. Adenosine + Orthophosphate <=> Adenine + alpha-D-Ribose 1-phosphate (R01561, EC 2.4.2.1). Catalysed by purine-nucleoside phosphorylase: BBKW_0568; purine-nucleoside/S-methyl-5'-thioadenosine phosphorylase / adenosine deaminase: BBKW_0285.
Xanthine => Xanthosine 5'-phosphate. Xanthosine 5'-phosphate + Diphosphate <=> Xanthine + 5-Phospho-alpha-D-ribose 1-diphosphate (R02142, EC 2.4.2.22, 2.4.2.8). Catalysed by hypoxanthine phosphoribosyltransferase: BBKW_0441; xanthine phosphoribosyltransferase: BBKW_0812.
Xanthosine 5'-phosphate => Xanthosine. Xanthosine 5'-phosphate + H2O <=> Xanthosine + Orthophosphate (R02719, EC 3.1.3.5). Catalysed by 5'-nucleotidase: BBKW_1935.
Xanthosine <=> Xanthine. Xanthosine + Orthophosphate <=> Xanthine + alpha-D-Ribose 1-phosphate (R02297, EC 2.4.2.1). Catalysed by purine-nucleoside phosphorylase: BBKW_0568.
ADP => dADP. dADP + Thioredoxin disulfide + H2O <=> Thioredoxin + ADP (R02017, EC 1.17.4.1). Catalysed by ribonucleoside-diphosphate reductase alpha chain: BBKW_0854; ribonucleoside-diphosphate reductase beta chain: BBKW_0855.
ATP => 3',5'-Cyclic AMP. ATP <=> 3',5'-Cyclic AMP + Diphosphate (R00089, EC 4.6.1.1). Catalysed by adenylate cyclase: BBKW_1668.
ATP => dATP. ATP + Formate <=> dATP + CO2 + H2O (R11634, EC 1.1.98.6). Catalysed by ribonucleoside-triphosphate reductase (formate): BBKW_1512.
Guanine => GMP. GMP + Diphosphate <=> Guanine + 5-Phospho-alpha-D-ribose 1-diphosphate (R01229, EC 2.4.2.22, 2.4.2.8). Catalysed by hypoxanthine phosphoribosyltransferase: BBKW_0441; xanthine phosphoribosyltransferase: BBKW_0812.
GDP => dGDP. dGDP + Thioredoxin disulfide + H2O <=> GDP + Thioredoxin (R02019, EC 1.17.4.1). Catalysed by ribonucleoside-diphosphate reductase alpha chain: BBKW_0854; ribonucleoside-diphosphate reductase beta chain: BBKW_0855.
dGTP => dGMP. dGTP + H2O <=> dGMP + Diphosphate (R01855, EC 3.6.1.-). Catalysed by XTP/dITP diphosphohydrolase: BBKW_0245.
dGMP <=> Deoxyguanosine. dGMP + H2O <=> Deoxyguanosine + Orthophosphate (R01968, EC 3.1.3.5). Catalysed by 5'-nucleotidase: BBKW_1935.
dGMP <=> dGDP. ATP + dGMP <=> ADP + dGDP (R02090, EC 2.7.4.8). Catalysed by guanylate kinase: BBKW_0603.
N6-Succino-2-amino-2'-deoxyadenylate => dZMP. N6-Succino-2-amino-2'-deoxyadenylate <=> dZMP + Fumarate (R12851, EC 4.3.2.2). Catalysed by adenylosuccinate lyase: BBKW_0620.
dZMP => dZDP. dZMP + ATP <=> dZDP + ADP (R12852, EC 2.7.4.8). Catalysed by guanylate kinase: BBKW_0603.
Deoxyguanosine <=> Guanine. Deoxyguanosine + Orthophosphate <=> Guanine + 2-Deoxy-D-ribose 1-phosphate (R01969, EC 2.4.2.1). Catalysed by purine-nucleoside phosphorylase: BBKW_0568.
GTP => Guanosine 3'-diphosphate 5'-triphosphate. ATP + GTP <=> AMP + Guanosine 3'-diphosphate 5'-triphosphate (R00429, EC 2.7.6.5). Catalysed by GTP diphosphokinase / guanosine-3',5'-bis(diphosphate) 3'-diphosphatase: BBKW_1312; GTP pyrophosphokinase: BBKW_1342.
Guanosine 3'-diphosphate 5'-triphosphate <=> Guanosine 3',5'-bis(diphosphate). Guanosine 3'-diphosphate 5'-triphosphate + H2O <=> Guanosine 3',5'-bis(diphosphate) + Orthophosphate (R03409, EC 3.6.1.11, 3.6.1.40). Catalysed by exopolyphosphatase / guanosine-5'-triphosphate,3'-diphosphate pyrophosphatase: BBKW_0743.
Guanosine 3',5'-bis(diphosphate) <=> GDP. Guanosine 3',5'-bis(diphosphate) + H2O <=> GDP + Diphosphate (R00336, EC 3.1.7.2). Catalysed by GTP diphosphokinase / guanosine-3',5'-bis(diphosphate) 3'-diphosphatase: BBKW_1312.
GTP => 3',5'-Cyclic GMP. GTP <=> 3',5'-Cyclic GMP + Diphosphate (R00434, EC 4.6.1.1). Catalysed by adenylate cyclase: BBKW_1668.
GTP => dGTP. GTP + Formate <=> dGTP + CO2 + H2O (R11633, EC 1.1.98.6). Catalysed by ribonucleoside-triphosphate reductase (formate): BBKW_1512.
ITP => IMP. ITP + H2O <=> IMP + Diphosphate (R00720, EC 3.6.1.66). Catalysed by XTP/dITP diphosphohydrolase: BBKW_0245.
ADP-ribose => D-Ribose 5-phosphate. ADP-ribose + H2O <=> AMP + D-Ribose 5-phosphate (R01054, EC 3.6.1.13, 3.6.1.-). Catalysed by ADP-ribose diphosphatase: BBKW_0789.
alpha-D-Ribose 1-phosphate <=> D-Ribose 5-phosphate (R01057, EC 5.4.2.2, 5.4.2.7). Catalysed by phosphoglucomutase: BBKW_0393; phosphopentomutase: BBKW_0567.
XTP => Xanthosine 5'-phosphate. XTP + H2O <=> Xanthosine 5'-phosphate + Diphosphate (R02720, EC 3.6.1.66). Catalysed by XTP/dITP diphosphohydrolase: BBKW_0245.
dITP => 2'-Deoxyinosine 5'-phosphate. dITP + H2O <=> 2'-Deoxyinosine 5'-phosphate + Diphosphate (R03531, EC 3.6.1.66). Catalysed by XTP/dITP diphosphohydrolase: BBKW_0245.

Compounds on the reference map, across all species
ATP; ADP; CO2; Ammonia; AMP; GDP; Glycine; DNA; GTP; RNA; Glyoxylate; 3'-Phosphoadenylyl sulfate; Adenosine 3',5'-bisphosphate; Sulfate; L-Glutamine; ITP; Urea; IDP; D-Ribose 5-phosphate; 5-Phospho-alpha-D-ribose 1-diphosphate; IMP; dATP; GMP; Adenine; Carbamoyl phosphate; dADP; Oxalate; Adenosine; Adenylyl sulfate; Guanine; Hypoxanthine; dGTP; HCO3-; Inosine; ADP-ribose; Deoxyguanosine; dAMP; dGDP; dGMP; Urate; Xanthine; Guanosine; Allantoate; Deoxyadenosine; 3',5'-Cyclic AMP; (S)-Ureidoglycolate; alpha-D-Ribose 1-phosphate; Xanthosine 5'-phosphate; XTP; Oxalureate; 3',5'-Cyclic GMP; Guanosine 3',5'-bis(diphosphate); P1,P4-Bis(5'-adenosyl)tetraphosphate; P1,P4-Bis(5'-guanosyl) tetraphosphate; dIDP; dITP; 3'-AMP; Oxamate; Xanthosine; (S)-Ureidoglycine; (R)(-)-Allantoin; (S)-Allantoin; 2',3'-Cyclic AMP; N-Formiminoglycine; 5-Phosphoribosylamine; Aminoimidazole ribotide; Adenosine tetraphosphate; Inosine 5'-tetraphosphate; N6-(1,2-Dicarboxyethyl)-AMP; 5'-Phosphoribosylglycinamide; 5-Amino-4-imidazolecarboxyamide; 5'-Phosphoribosyl-N-formylglycinamide; P1,P4-Bis(5'-xanthosyl) tetraphosphate; Guanosine 3'-diphosphate 5'-triphosphate; 2-(Formamido)-N1-(5'-phosphoribosyl)acetamidine; 1-(5'-Phosphoribosyl)-5-amino-4-imidazolecarboxamide; 1-(5'-Phosphoribosyl)-5-formamido-4-imidazolecarboxamide; 1-(5-Phospho-D-ribosyl)-5-amino-4-imidazolecarboxylate; 1-(5'-Phosphoribosyl)-5-amino-4-(N-succinocarboxamide)-imidazole; 5-Aminoimidazole; Deoxyinosine; Urate-3-ribonucleoside; 5-Ureido-4-imidazole carboxylate; 5-Amino-4-imidazole carboxylate; Acetyl adenylate; Guanosine 3'-phosphate; 2',3'-Cyclic GMP; Imidazolone; 2'-Deoxyinosine 5'-phosphate; P1,P3-Bis(5'-adenosyl) triphosphate; 5'-Benzoylphosphoadenosine; 5'-Butyrylphosphoinosine; 5-Hydroxyisourate; 5-Hydroxy-2-oxo-4-ureido-2,5-dihydro-1H-imidazole-5-carboxylate; 5-Carboxyamino-1-(5-phospho-D-ribosyl)imidazole; N6-Succino-2-amino-2'-deoxyadenylate; dZMP; dZDP; dZTP; 8-Hydroxyadenine; 2,8-Dihydroxyadenine

This pathway is Purine metabolism - Bifidobacterium catenulatum subsp. kashiwanohense JCM 15439 = DSM 21854.
KEGG pathway bks00230
Class: Metabolism > Nucleotide metabolism

Modules complete in this genome
De novo purine biosynthesis, PRPP + glutamine => IMP (M00048)
PRPP biosynthesis, ribose-5P => PRPP (M00005)

Related pathways
Pentose phosphate pathway; Arginine biosynthesis; Alanine, aspartate and glutamate metabolism; Glycine, serine and threonine metabolism; Histidine metabolism; Glyoxylate and dicarboxylate metabolism; Thiamine metabolism; Riboflavin metabolism; Folate biosynthesis
